NAD(+) biosynthesis in Chitinophaga parva

Class: Cofactor biosynthesis. Proteins placed by automatic annotation (unreviewed entries).

Sub-pathway: iminoaspartate from L-aspartate (oxidase route)
Step 1 of 1: L-aspartate oxidase (EC 1.4.3.16). Genes: DCC81_01710 (A0A2T7BKM9)
  L-aspartate + O2 = iminosuccinate + H2O2 [RHEA:25876]

Sub-pathway: quinolinate from L-kynurenine
Step 2 of 3: kynureninase (EC 3.7.1.3). Genes: kynU (DCC81_00915, A0A2T7BK78)
  3-hydroxy-L-kynurenine + H2O = 3-hydroxyanthranilate + L-alanine + H(+) [RHEA:25143]
  L-kynurenine + H2O = anthranilate + L-alanine + H(+) [RHEA:16813]

Sub-pathway: quinolinate from iminoaspartate
Step 1 of 1: quinolinate synthase (EC 2.5.1.72). Genes: nadA (DCC81_02685, A0A2T7BL88)
  iminosuccinate + dihydroxyacetone phosphate = quinolinate + phosphate + 2 H2O + H(+) [RHEA:25888]

Sub-pathway: nicotinate D-ribonucleotide from quinolinate
Step 1 of 1: nicotinate-nucleotide diphosphorylase (carboxylating) (EC 2.4.2.19). Genes: nadC (DCC81_04720, A0A2T7BMD8)
  nicotinate beta-D-ribonucleotide + CO2 + diphosphate = quinolinate + 5-phospho-alpha-D-ribose 1-diphosphate + 2 H(+) [RHEA:12733]

Sub-pathway: deamido-NAD(+) from nicotinate D-ribonucleotide
Step 1 of 1: nicotinate-nucleotide adenylyltransferase (EC 2.7.7.18). Genes: nadD (DCC81_02505, A0A2T7BL22)
  nicotinate beta-D-ribonucleotide + ATP + H(+) = deamido-NAD(+) + diphosphate [RHEA:22860]

Sub-pathway: NAD(+) from deamido-NAD(+) (L-Gln route)
Step 1 of 1: NAD(+) synthase (glutamine-hydrolyzing) (EC 6.3.5.1). Genes: nadE (DCC81_05515, A0A2T7BMN2)
  deamido-NAD(+) + L-glutamine + ATP + H2O = L-glutamate + AMP + diphosphate + NAD(+) + H(+) [RHEA:24384]
